Regulon: Tp7g29380 targets
Species: Thellungiella parvula
Database: PlantRegMap
Method: promoter motif matches that lie in conserved elements or pass the FunTFBS conservation filter

Targets with a functional binding site (FunTFBS) (37):
Tp7g30620, Tp6g27350, Tp2g23200, Tp4g03110, Tp2g07890, Tp1g02060, Tp5g10080, Tp2g23530, Tp1g15720, Tp6g37510, Tp7g28230, Tp1g29800, Tp6g15620, Tp1g34210, Tp4g21820, Tp1g20070, Tp5g25990, Tp3g19650, Tp5g00380, Tp5g15840, Tp1g25410, Tp1g22630, Tp6g35260, Tp5g24520, Tp6g07700,
Tp3g05840, Tp6g22740, Tp5g28930, Tp5g13410, Tp2g16590, Tp6g37640, Tp1g24410, Tp5g09580, Tp1g41060, Tp5g23150, Tp6g21350, Tp4g28830

Targets with a motif in a conserved element (134):
Tp1g00460, Tp1g03390, Tp1g03690, Tp1g05350, Tp1g05360, Tp1g06340, Tp1g08030, Tp1g08040, Tp1g08160, Tp1g10130, Tp1g15370, Tp1g15980, Tp1g17630, Tp1g18300, Tp1g20250, Tp1g27620, Tp1g31990, Tp1g34440, Tp1g35620, Tp1g35860, Tp1g37370, Tp1g38100, Tp1g38440, Tp1g38750, Tp2g04680,
Tp2g04800, Tp2g05000, Tp2g08900, Tp2g09290, Tp2g10560, Tp2g11260, Tp2g13940, Tp2g15510, Tp2g15520, Tp2g16030, Tp2g20150, Tp2g22930, Tp2g24290, Tp2g25240, Tp2g26810, Tp2g28590, Tp2g28760, Tp2g29750, Tp2g30360, Tp3g00170, Tp3g00240, Tp3g00300, Tp3g01380, Tp3g02780, Tp3g04500,
Tp3g04510, Tp3g04570, Tp3g07200, Tp3g10210, Tp3g11130, Tp3g11200, Tp3g15390, Tp3g16040, Tp3g16480, Tp3g20170, Tp3g21060, Tp3g23430, Tp3g23440, Tp3g29120, Tp3g31130, Tp3g31170, Tp3g31820, Tp4g00150, Tp4g04400, Tp4g10970, Tp4g16340, Tp4g18530, Tp4g19940, Tp4g21480, Tp4g21540,
Tp4g21830, Tp4g22940, Tp4g23430, Tp4g28400, Tp4g29180, Tp5g02470, Tp5g02700, Tp5g02890, Tp5g04250, Tp5g05190, Tp5g06040, Tp5g07160, Tp5g08000, Tp5g08700, Tp5g08890, Tp5g10310, Tp5g12700, Tp5g13200, Tp5g13670, Tp5g14500, Tp5g22470, Tp5g24610, Tp5g27870, Tp5g29170, Tp5g29450,
Tp5g31240, Tp5g31250, Tp5g36020, Tp6g03300, Tp6g08650, Tp6g12300, Tp6g15250, Tp6g17070, Tp6g17470, Tp6g17480, Tp6g20350, Tp6g27950, Tp6g33270, Tp6g35510, Tp6g37600, Tp6g38190, Tp6g39460, Tp6g40150, Tp6g40770, Tp6g40920, Tp7g08760, Tp7g10990, Tp7g18320, Tp7g18350, Tp7g21470,
Tp7g22900, Tp7g23920, Tp7g24080, Tp7g26220, Tp7g27350, Tp7g27360, Tp7g29810, Tp7g35240, Tp7g37000
